Organism: Anthoceros agrestis
Source: MapMan bin assignment (PLAZA 5.0)

Genes assigned to this bin (1):
- AagrBONN_evm.TU.Sc2ySwM_340.1726

MapMan bin: Phytohormone action > auxin > perception and signal transduction > transcriptional co-repressor (TPL/TPR)
Identifier: 11.2.2.3
Parent bin: Phytohormone action > auxin > perception and signal transduction
